Protein pupylation in Streptomyces rubellomurinus

Class: Protein modification. Proteins placed by automatic annotation (unreviewed entries).

Other members. Genes: pafA (VM95_17005, A0A0F2TFU2)
